Pathway: Biosynthesis of various antibiotics - Glutamicibacter nicotianae
KEGG pathway gnc00998
Organism: Glutamicibacter nicotianae (Prokaryotes > Bacteria > Actinomycetota > Glutamicibacter)
Projected from a reference pathway through KEGG orthologs, so not all of it need apply to this organism.
Class: Metabolism > Biosynthesis of other secondary metabolites

## Reactions
  Anthraniloyl-CoA => 2-Methylquinolin-4-ol. Anthraniloyl-CoA + 2 Malonyl-CoA <=> 2-Methylquinolin-4-ol + 3 CO2 + 3 CoA (R12049, EC 2.3.1.-). Catalysed by acyl carrier protein: QQS42_07755.
  O-Phospho-L-serine => N-[(2S)-2-Amino-2-carboxyethyl]-L-glutamate. O-Phospho-L-serine + L-Glutamate <=> N-[(2S)-2-Amino-2-carboxyethyl]-L-glutamate + Orthophosphate (R11705, EC 2.5.1.140). Catalysed by N-(2-amino-2-carboxyethyl)-L-glutamate synthase: sbnA (QQS42_15665).
